A KEGG organism pathway
Organism: Coxiella burnetii RSA 331 (Prokaryotes > Bacteria > other Gammaproteobacteria > Coxiella)
Genes are placed on KEGG's reference pathway by orthology. The organism may not use every step.

## Genes
rpoB (COXBURSA331_A0328): DNA-directed RNA polymerase, beta subunit [K03043; EC 2.7.7.6]
rpoC (COXBURSA331_A0329): DNA-directed RNA polymerase, beta' subunit [K03046; EC 2.7.7.6]
rpoA (COXBURSA331_A0362): DNA-directed RNA polymerase, alpha subunit [K03040; EC 2.7.7.6]
rpoZ (COXBURSA331_A0408): DNA-directed RNA polymerase, omega subunit [K03060; EC 2.7.7.6]

Name of this pathway: RNA polymerase - Coxiella burnetii RSA 331
KEGG pathway cbs03020
Class: Genetic Information Processing > Transcription
